C5-Branched dibasic acid metabolism - Phyllobacterium pellucidum
KEGG pathway pped00660
Organism: Phyllobacterium pellucidum (Prokaryotes > Bacteria > Alphaproteobacteria > Phyllobacterium)
Genes are placed on KEGG's reference pathway by orthology. The organism may not use every step.
Only part of this genome's gene assignments is listed here.
Class: Metabolism > Carbohydrate metabolism

## Isoleucine biosynthesis, pyruvate => 2-oxobutanoate (module M00535, partly present)
1. Pyruvate => (R)-2-Methylmalate. Reaction R07399.
2. (R)-2-Methylmalate <=> 2-Methylmaleate. (R)-2-Methylmalate <=> 2-Methylmaleate + H2O (R03896, EC 4.2.1.35). Catalysed by 3-isopropylmalate/(R)-2-methylmalate dehydratase large subunit: leuC (LLE51_002190); 3-isopropylmalate/(R)-2-methylmalate dehydratase small subunit: leuD (LLE51_002450).
3. 2-Methylmaleate <=> D-erythro-3-Methylmalate. 2-Methylmaleate + H2O <=> D-erythro-3-Methylmalate (R03898, EC 4.2.1.35). Catalysed by 3-isopropylmalate/(R)-2-methylmalate dehydratase large subunit: leuC; 3-isopropylmalate/(R)-2-methylmalate dehydratase small subunit: leuD.
4. D-erythro-3-Methylmalate <=> 2-Oxobutanoate. 2-Oxobutanoate + CO2 + NADH + H+ <=> D-erythro-3-Methylmalate + NAD+ (R00994, EC 1.1.1.85). Catalysed by 3-isopropylmalate dehydrogenase: leuB (LLE51_002445).

## Further reactions
Pyruvate => (S)-2-Acetolactate. (S)-2-Acetolactate + CO2 <=> 2 Pyruvate (R00226, EC 2.2.1.6). Catalysed by acetolactate synthase I/III small subunit: ilvN (LLE51_014290).
Itaconate <=> Itaconyl-CoA. ATP + Itaconate + CoA <=> ADP + Orthophosphate + Itaconyl-CoA (R02404, EC 6.2.1.5). Catalysed by succinyl-CoA synthetase alpha subunit: sucD (LLE51_002255); succinyl-CoA synthetase beta subunit: sucC (LLE51_002260).
